One subsystem of EMBL GEMs Tepidibacillus decaturensis Z9, a genome-scale metabolic model of Tepidibacillus decaturensis Z9: 94 reactions and 14 genes.
The model file names no subsystems; reactions are grouped by the subsystem or pathway that their identifiers have in BiGG, VMH, KEGG or MetaCyc, so a group may be only a fragment of its pathway.

reaction | equation | compartment | EC | gene rule | PMID
Acyl-(acyl carrier protein):phosphate acyltransferase (C12:0) | Dodecanoyl-ACP (n-C12:0ACP) + H+ + Phosphate -> Acyl carrier protein + Dodecanoly-phosphate (n-C12:0) | cytosol | - | WP_068724509.1 | -
Acylphosphatase (C12:0) | Dodecanoly-phosphate (n-C12:0) + H2O -> Dodecanoate (n-C12:0) + 2 H+ + Phosphate | cytosol | - | - | -
2-acyl-glycerophospho-ethanolamine acyltransferase (n-C12:0) | 2-Acyl-sn-glycero-3-phosphoethanolamine (n-C12:0) + ATP + Dodecanoate (n-C12:0) -> AMP + Phosphatidylethanolamine (didodecanoyl, n-C12:0) + Diphosphate | cytosol | - | WP_068727829.1 | -
2-acyl-glycerophospho-glycerol acyltransferase (n-C12:0) | 2-Acyl-sn-glycero-3-phosphoglycerol (n-C12:0) + ATP + Dodecanoate (n-C12:0) -> AMP + Phosphatidylglycerol (didodecanoyl, n-C12:0) + Diphosphate | cytosol | - | WP_068727829.1 | -
Acyl-(acyl carrier protein):phosphate acyltransferase (C14:0) | H+ + Myristoyl-ACP (n-C14:0ACP) + Phosphate -> Acyl carrier protein + Tetradecanoyl-phosphate (n-C14:0) | cytosol | - | WP_068724509.1 | -
Acylphosphatase (C14:0) | H2O + Tetradecanoyl-phosphate (n-C14:0) -> 2 H+ + Phosphate + Tetradecanoate (n-C14:0) | cytosol | - | - | -
2-acyl-glycerophospho-ethanolamine acyltransferase (n-C14:0) | 2-Acyl-sn-glycero-3-phosphoethanolamine (n-C14:0) + ATP + Tetradecanoate (n-C14:0) -> AMP + Phosphatidylethanolamine (ditetradecanoyl, n-C14:0) + Diphosphate | cytosol | - | WP_068727829.1 | -
2-acyl-glycerophospho-glycerol acyltransferase (n-C14:0) | 2-Acyl-sn-glycero-3-phosphoglycerol (n-C14:0) + ATP + Tetradecanoate (n-C14:0) -> AMP + Phosphatidylglycerol (ditetradecanoyl, n-C14:0) + Diphosphate | cytosol | - | WP_068727829.1 | -
Acyl-(acyl carrier protein):phosphate acyltransferase (C14:1) | H+ + Phosphate + Cis-tetradec-7-enoyl-[acyl-carrier protein] (n-C14:1) -> Acyl carrier protein + Tetradecanoyl-phosphate (n-C14:1) | cytosol | - | WP_068724509.1 | -
Acylphosphatase (C14:1) | H2O + Tetradecanoyl-phosphate (n-C14:1) -> 2 H+ + Phosphate + Tetradecenoate (n-C14:1) | cytosol | - | - | -
2-acyl-glycerophospho-ethanolamine acyltransferase (n-C14:1) | 2-Acyl-sn-glycero-3-phosphoethanolamine (n-C14:1) + ATP + Tetradecenoate (n-C14:1) -> AMP + Phosphatidylethanolamine (ditetradec-7-enoyl, n-C14:1) + Diphosphate | cytosol | - | WP_068727829.1 | -
2-acyl-glycerophospho-glycerol acyltransferase (n-C14:1) | 2-Acyl-sn-glycero-3-phosphoglycerol (n-C14:1) + ATP + Tetradecenoate (n-C14:1) -> AMP + Phosphatidylglycerol (ditetradec-7-enoyl, n-C14:1) + Diphosphate | cytosol | - | WP_068727829.1 | -
Acyl-(acyl carrier protein):phosphate acyltransferase (C16:0) | H+ + Palmitoyl-ACP (n-C16:0ACP) + Phosphate -> Acyl carrier protein + Hexadecanoyl-phosphate (n-C16:0) | cytosol | - | WP_068724509.1 | -
Acyl-phosphate:glycerol-3-phosphate acyltransferase (C16:0) | Glycerol 3-phosphate + Hexadecanoyl-phosphate (n-C16:0) -> 1-hexadecanoyl-sn-glycerol 3-phosphate + H+ + Phosphate | cytosol | - | - | -
1-hexadecanoyl-sn-glycerol 3-phosphate O-acyltransferase (n-C16:0) | 1-hexadecanoyl-sn-glycerol 3-phosphate + Palmitoyl-ACP (n-C16:0ACP) -> Acyl carrier protein + 1,2-dihexadecanoyl-sn-glycerol 3-phosphate | cytosol | 2.3.1.51 | WP_068724418.1 | -
CDP-diacylglycerol synthetase (n-C16:0) | CTP + H+ + 1,2-dihexadecanoyl-sn-glycerol 3-phosphate -> CDP-1,2-dihexadecanoylglycerol + Diphosphate | cytosol | 2.7.7.41 | WP_068723923.1 | -
Phosphatidylglycerol synthase (n-C16:0) | CDP-1,2-dihexadecanoylglycerol + Glycerol 3-phosphate -> CMP + H+ + Phosphatidylglycerophosphate (dihexadecanoyl, n-C16:0) | cytosol | 2.7.8.5 | WP_068723984.1 or WP_068726554.1 | -
Phosphatidylserine syntase (n-C16:0) | CDP-1,2-dihexadecanoylglycerol + L-Serine -> CMP + H+ + Phosphatidylserine (dihexadecanoyl, n-C16:0) | cytosol | 2.7.8.8 | WP_068727147.1 | -
Phosphatidylserine decarboxylase (n-C16:0) | H+ + Phosphatidylserine (dihexadecanoyl, n-C16:0) -> CO2 + Phosphatidylethanolamine (dihexadecanoyl, n-C16:0) | cytosol | 4.1.1.65 | WP_068727144.1 | -
Acyl-(acyl carrier protein):phosphate acyltransferase (C16:1) | H+ + Cis-hexadec-9-enoyl-[acyl-carrier protein] (n-C16:1) + Phosphate -> Acyl carrier protein + Hexadecanoyl-phosphate (n-C16:1) | cytosol | - | WP_068724509.1 | -
Acylphosphatase (C16:1) | H2O + Hexadecanoyl-phosphate (n-C16:1) -> 2 H+ + Hexadecenoate (n-C16:1) + Phosphate | cytosol | - | - | -
Acyl-(acyl carrier protein):phosphate acyltransferase (C18:0) | H+ + Octadecanoyl-ACP (n-C18:0ACP) + Phosphate -> Acyl carrier protein + Octadecanoyl-phosphate (n-C18:0) | cytosol | - | WP_068724509.1 | -
Acylphosphatase (C18:0) | H2O + Octadecanoyl-phosphate (n-C18:0) -> 2 H+ + Octadecanoate (n-C18:0) + Phosphate | cytosol | - | - | -
2-acyl-glycerophospho-glycerol acyltransferase (n-C18:0) | 2-Acyl-sn-glycero-3-phosphoglycerol (n-C18:0) + ATP + Octadecanoate (n-C18:0) -> AMP + Phosphatidylglycerol (dioctadecanoyl, n-C18:0) + Diphosphate | cytosol | - | WP_068727829.1 | -
Acyl-(acyl carrier protein):phosphate acyltransferase (C18:1) | H+ + Cis-octadec-11-enoyl-[acyl-carrier protein] (n-C18:1) + Phosphate -> Acyl carrier protein + Octadecanoyl-phosphate (n-C18:1) | cytosol | - | WP_068724509.1 | -
Acylphosphatase (C18:1) | H2O + Octadecanoyl-phosphate (n-C18:1) -> 2 H+ + Octadecenoate (n-C18:1) + Phosphate | cytosol | - | - | -
2-acyl-glycerophospho-ethanolamine acyltransferase (n-C18:1) | 2-Acyl-sn-glycero-3-phosphoethanolamine (n-C18:1) + ATP + Octadecenoate (n-C18:1) -> AMP + Phosphatidylethanolamine (dioctadec-11-enoyl, n-C18:1) + Diphosphate | cytosol | - | WP_068727829.1 | -
2-acyl-glycerophospho-glycerol acyltransferase (n-C18:1) | 2-Acyl-sn-glycero-3-phosphoglycerol (n-C18:1) + ATP + Octadecenoate (n-C18:1) -> AMP + Phosphatidylglycerol (dioctadec-11-enoyl, n-C18:1) + Diphosphate | cytosol | - | WP_068727829.1 | -
Aldose reductase (acetol) | Acetol + H+ + Nicotinamide adenine dinucleotide - reduced -> (R)-Propane-1,2-diol + Nicotinamide adenine dinucleotide | cytosol | - | WP_068722422.1 | -
Diacylglycerol kinase (n-C12:0) | 1,2-Diacyl-sn-glycerol (didodecanoyl, n-C12:0) + ATP -> ADP + H+ + 1,2-didodecanoyl-sn-glycerol 3-phosphate | cytosol | - | WP_082732567.1 | -
CDP-diacylglycerol synthetase (n-C12:0) | CTP + H+ + 1,2-didodecanoyl-sn-glycerol 3-phosphate -> CDP-1,2-didodecanoylglycerol + Diphosphate | cytosol | 2.7.7.41 | WP_068723923.1 | -
Phosphatidylglycerol synthase (n-C12:0) | CDP-1,2-didodecanoylglycerol + Glycerol 3-phosphate -> CMP + H+ + Phosphatidylglycerophosphate (didodecanoyl, n-C12:0) | cytosol | 2.7.8.5 | WP_068723984.1 or WP_068726554.1 | -
Diacylglycerol kinase (n-C16:0) | 1,2-Diacyl-sn-glycerol (dihexadecanoyl, n-C16:0) + ATP -> ADP + H+ + 1,2-dihexadecanoyl-sn-glycerol 3-phosphate | cytosol | 2.7.1.107 | WP_082732567.1 | -
Diacylglycerol kinase (n-C18:0) | 1,2-Diacyl-sn-glycerol (dioctadecanoyl, n-C18:0) + ATP -> ADP + H+ + 1,2-dioctadecanoyl-sn-glycerol 3-phosphate | cytosol | - | WP_082732567.1 | -
CDP-diacylglycerol synthetase (n-C18:0) | CTP + H+ + 1,2-dioctadecanoyl-sn-glycerol 3-phosphate -> CDP-1,2-dioctadecanoylglycerol + Diphosphate | cytosol | 2.7.7.41 | WP_068723923.1 | -
Phosphatidylglycerol synthase (n-C18:0) | CDP-1,2-dioctadecanoylglycerol + Glycerol 3-phosphate -> CMP + H+ + Phosphatidylglycerophosphate (dioctadecanoyl, n-C18:0) | cytosol | 2.7.8.5 | WP_068723984.1 or WP_068726554.1 | -
Phosphatidylserine syntase (n-C18:0) | CDP-1,2-dioctadecanoylglycerol + L-Serine -> CMP + H+ + Phosphatidylserine (dioctadecanoyl, n-C18:0) | cytosol | 2.7.8.8 | WP_068727147.1 | -
Phosphatidylserine decarboxylase (n-C18:0) | H+ + Phosphatidylserine (dioctadecanoyl, n-C18:0) -> CO2 + Phosphatidylethanolamine (dioctadecanoyl, n-C18:0) | cytosol | 4.1.1.65 | WP_068727144.1 | -
Lysophospholipase L2 (2-acylglycerophosphoethanolamine, n-C16:0) | 2-Acyl-sn-glycero-3-phosphoethanolamine (n-C16:0) + H2O -> Sn-Glycero-3-phosphoethanolamine + H+ + Hexadecanoate (n-C16:0) | cytosol | 3.1.1.5 | WP_068724761.1 | -
Glycerophosphodiester phosphodiesterase (Glycerophosphoethanolamine) | Sn-Glycero-3-phosphoethanolamine + H2O -> Ethanolamine + Glycerol 3-phosphate + H+ | cytosol | 3.1.4.46 | WP_068727574.1 | -
Glycerol-3-phosphate acyltransferase (C12:0) | Dodecanoyl-ACP (n-C12:0ACP) + Glycerol 3-phosphate -> 1-dodecanoyl-sn-glycerol 3-phosphate + Acyl carrier protein | cytosol | 2.3.1.15 | WP_068724509.1 | -
1-tetradecanoyl-sn-glycerol 3-phosphate O-acyltransferase (n-C12:0) | 1-dodecanoyl-sn-glycerol 3-phosphate + Dodecanoyl-ACP (n-C12:0ACP) -> Acyl carrier protein + 1,2-didodecanoyl-sn-glycerol 3-phosphate | cytosol | 2.3.1.51 | - | -
Glycerol-3-phosphate acyltransferase (C14:0) | Glycerol 3-phosphate + Myristoyl-ACP (n-C14:0ACP) -> 1-tetradecanoyl-sn-glycerol 3-phosphate + Acyl carrier protein | cytosol | 2.3.1.15 | WP_068724509.1 | -
1-tetradecanoyl-sn-glycerol 3-phosphate O-acyltransferase (n-C14:0) | 1-tetradecanoyl-sn-glycerol 3-phosphate + Myristoyl-ACP (n-C14:0ACP) -> Acyl carrier protein + 1,2-ditetradecanoyl-sn-glycerol 3-phosphate | cytosol | 2.3.1.51 | - | -
CDP-diacylglycerol synthetase (n-C14:0) | CTP + H+ + 1,2-ditetradecanoyl-sn-glycerol 3-phosphate -> CDP-1,2-ditetradecanoylglycerol + Diphosphate | cytosol | 2.7.7.41 | WP_068723923.1 | -
Phosphatidylglycerol synthase (n-C14:0) | CDP-1,2-ditetradecanoylglycerol + Glycerol 3-phosphate -> CMP + H+ + Phosphatidylglycerophosphate (ditetradecanoyl, n-C14:0) | cytosol | - | WP_068723984.1 or WP_068726554.1 | -
Glycerol-3-phosphate acyltransferase (C16:0) | Glycerol 3-phosphate + Palmitoyl-ACP (n-C16:0ACP) -> 1-hexadecanoyl-sn-glycerol 3-phosphate + Acyl carrier protein | cytosol | 2.3.1.15 | WP_068724509.1 | -
Glycerol-3-phosphate acyltransferase (C16:1) | Glycerol 3-phosphate + Cis-hexadec-9-enoyl-[acyl-carrier protein] (n-C16:1) -> 1-hexadec-9-enoyl-sn-glycerol 3-phosphate + Acyl carrier protein | cytosol | 2.3.1.15 | WP_068724509.1 | -
1-hexadec-7-enoyl-sn-glycerol 3-phosphate O-acyltransferase (n-C16:1) | 1-hexadec-9-enoyl-sn-glycerol 3-phosphate + Cis-hexadec-9-enoyl-[acyl-carrier protein] (n-C16:1) -> Acyl carrier protein + 1,2-dihexadec-9-enoyl-sn-glycerol 3-phosphate | cytosol | 2.3.1.51 | WP_068724418.1 | -
CDP-diacylglycerol synthetase (n-C16:1) | CTP + H+ + 1,2-dihexadec-9-enoyl-sn-glycerol 3-phosphate -> CDP-1,2-dihexadec-9-enoylglycerol + Diphosphate | cytosol | 2.7.7.41 | WP_068723923.1 | -
Phosphatidylserine syntase (n-C16:1) | CDP-1,2-dihexadec-9-enoylglycerol + L-Serine -> CMP + H+ + Phosphatidylserine (dihexadec-9-enoyl, n-C16:1) | cytosol | 2.7.8.8 | WP_068727147.1 | -
Phosphatidylserine decarboxylase (n-C16:1) | H+ + Phosphatidylserine (dihexadec-9-enoyl, n-C16:1) -> CO2 + Phosphatidylethanolamine (dihexadec-9enoyl, n-C16:1) | cytosol | 4.1.1.65 | WP_068727144.1 | -
Glycerol-3-phosphate acyltransferase (C18:0) | Glycerol 3-phosphate + Octadecanoyl-ACP (n-C18:0ACP) -> 1-octadecanoyl-sn-glycerol 3-phosphate + Acyl carrier protein | cytosol | 2.3.1.15 | WP_068724509.1 | -
1-octadecanoyl-sn-glycerol 3-phosphate O-acyltransferase (n-C18:0) | 1-octadecanoyl-sn-glycerol 3-phosphate + Octadecanoyl-ACP (n-C18:0ACP) -> Acyl carrier protein + 1,2-dioctadecanoyl-sn-glycerol 3-phosphate | cytosol | 2.3.1.51 | WP_068724418.1 | -
Glycerol-3-phosphate acyltransferase (C18:1) | Glycerol 3-phosphate + Cis-octadec-11-enoyl-[acyl-carrier protein] (n-C18:1) -> 1-octadec-11-enoyl-sn-glycerol 3-phosphate + Acyl carrier protein | cytosol | 2.3.1.15 | WP_068724509.1 | -
1-octadec-7-enoyl-sn-glycerol 3-phosphate O-acyltransferase (n-C18:1) | 1-octadec-11-enoyl-sn-glycerol 3-phosphate + Cis-octadec-11-enoyl-[acyl-carrier protein] (n-C18:1) -> Acyl carrier protein + 1,2-dioctadec-11-enoyl-sn-glycerol 3-phosphate | cytosol | 2.3.1.51 | WP_068724418.1 | -
CDP-diacylglycerol synthetase (n-C18:1) | CTP + H+ + 1,2-dioctadec-11-enoyl-sn-glycerol 3-phosphate -> CDP-1,2-dioctadec-11-enoylglycerol + Diphosphate | cytosol | 2.7.7.41 | WP_068723923.1 | -
Phosphatidylglycerol synthase (n-C18:1) | CDP-1,2-dioctadec-11-enoylglycerol + Glycerol 3-phosphate -> CMP + H+ + Phosphatidylglycerophosphate (dioctadec-11-enoyl, n-C18:1) | cytosol | 2.7.8.5 | WP_068723984.1 or WP_068726554.1 | -
Phosphatidylserine syntase (n-C18:1) | CDP-1,2-dioctadec-11-enoylglycerol + L-Serine -> CMP + H+ + Phosphatidylserine (dioctadec-11-enoyl, n-C18:1) | cytosol | 2.7.8.8 | WP_068727147.1 | -
Phosphatidylserine decarboxylase (n-C18:1) | H+ + Phosphatidylserine (dioctadec-11-enoyl, n-C18:1) -> CO2 + Phosphatidylethanolamine (dioctadec-11-enoyl, n-C18:1) | cytosol | 4.1.1.65 | WP_068727144.1 | -
Glycerol-3-phosphate dehydrogenase (NAD) | Glycerol 3-phosphate + Nicotinamide adenine dinucleotide <-> Dihydroxyacetone phosphate + H+ + Nicotinamide adenine dinucleotide - reduced | cytosol | 1.1.1.94 | WP_068724402.1 | -
Glycerol 3 phosphate dehydrogenase  menaquinone 7 | Glycerol 3-phosphate + Menaquinone 7 -> Dihydroxyacetone phosphate + Menaquinol 7 | cytosol | - | WP_068725340.1 | -
2-acyl-glycerophospho-glycerol acyltransferase (n-C16:0) | 2-Acyl-sn-glycero-3-phosphoglycerol (n-C16:0) + ATP + Hexadecanoate (n-C16:0) -> AMP + Phosphatidylglycerol (dihexadecanoyl, n-C16:0) + Diphosphate | cytosol | - | WP_068727829.1 | -
Lysophospholipase L2 (2-acylglycerophosphoethanolamine, n-C16:1) | 2-Acyl-sn-glycero-3-phosphoethanolamine (n-C16:1) + H2O -> Sn-Glycero-3-phosphoethanolamine + H+ + Hexadecenoate (n-C16:1) | cytosol | - | - | -
Lysophospholipase L2 (2-acylglycerophosphoethanolamine, n-C18:0) | 2-Acyl-sn-glycero-3-phosphoethanolamine (n-C18:0) + H2O -> Sn-Glycero-3-phosphoethanolamine + H+ + Octadecanoate (n-C18:0) | cytosol | 3.1.1.5 | WP_068724761.1 | -
Lysophospholipase L2 (2-acylglycerophosphoethanolamine, n-C18:1) | 2-Acyl-sn-glycero-3-phosphoethanolamine (n-C18:1) + H2O -> Sn-Glycero-3-phosphoethanolamine + H+ + Octadecenoate (n-C18:1) | cytosol | - | - | -
Lysophospholipase L2 (2-acylglycerophosphoglycerol, n-C12:0) | 2-Acyl-sn-glycero-3-phosphoglycerol (n-C12:0) + H2O -> Dodecanoate (n-C12:0) + Glycerophosphoglycerol + H+ | cytosol | - | - | -
Glycerophosphodiester phosphodiesterase (Glycerophosphoglycerol) | Glycerophosphoglycerol + H2O -> Glycerol + Glycerol 3-phosphate + H+ | cytosol | 3.1.4.46 | WP_068727574.1 | -
Lysophospholipase L2 (2-acylglycerophosphoglycerol, n-C14:0) | 2-Acyl-sn-glycero-3-phosphoglycerol (n-C14:0) + H2O -> Glycerophosphoglycerol + H+ + Tetradecanoate (n-C14:0) | cytosol | - | - | -
Lysophospholipase L2 (2-acylglycerophosphoglycerol, n-C16:0) | 2-Acyl-sn-glycero-3-phosphoglycerol (n-C16:0) + H2O -> Glycerophosphoglycerol + H+ + Hexadecanoate (n-C16:0) | cytosol | - | - | -
Lysophospholipase L2 (2-acylglycerophosphoglycerol, n-C18:1) | 2-Acyl-sn-glycero-3-phosphoglycerol (n-C18:1) + H2O -> Glycerophosphoglycerol + H+ + Octadecenoate (n-C18:1) | cytosol | - | - | -
Phosphatidate phosphatase (periplasmic, n-C12:0) | H2O + 1,2-didodecanoyl-sn-glycerol 3-phosphate -> 1,2-Diacyl-sn-glycerol (didodecanoyl, n-C12:0) + Phosphate | periplasm | - | - | -
Phosphatidate phosphatase (periplasmic, n-C16:0) | H2O + 1,2-dihexadecanoyl-sn-glycerol 3-phosphate -> 1,2-Diacyl-sn-glycerol (dihexadecanoyl, n-C16:0) + Phosphate | periplasm | 3.1.3.4 | - | -
Phosphatidylglycerol phosphate phosphatase (periplasm, n-C14:0) | H2O + Phosphatidylglycerophosphate (didodecanoyl, n-C12:0) -> Phosphatidylglycerol (didodecanoyl, n-C12:0) + Phosphate | periplasm | 3.1.3.27 | - | -
Phospholipase A1 (phosphatidylglycerol, n-C12:0) (periplasm) | H2O + Phosphatidylglycerol (didodecanoyl, n-C12:0) -> 2-Acyl-sn-glycero-3-phosphoglycerol (n-C12:0) + Dodecanoate (n-C12:0) + H+ | periplasm | - | - | -
Phosphatidylglycerol phosphate phosphatase (periplasm, n-C14:0) | H2O + Phosphatidylglycerophosphate (ditetradecanoyl, n-C14:0) -> Phosphatidylglycerol (ditetradecanoyl, n-C14:0) + Phosphate | periplasm | - | - | -
Phospholipase A1 (phosphatidylglycerol, n-C14:0) (periplasm) | H2O + Phosphatidylglycerol (ditetradecanoyl, n-C14:0) -> 2-Acyl-sn-glycero-3-phosphoglycerol (n-C14:0) + H+ + Tetradecanoate (n-C14:0) | periplasm | - | - | -
Phosphatidylglycerol phosphate phosphatase (periplasm, n-C16:0) | H2O + Phosphatidylglycerophosphate (dihexadecanoyl, n-C16:0) -> Phosphatidylglycerol (dihexadecanoyl, n-C16:0) + Phosphate | periplasm | 3.1.3.27 | - | -
Phospholipase A1 (phosphatidylglycerol, n-C16:0) (periplasm) | H2O + Phosphatidylglycerol (dihexadecanoyl, n-C16:0) -> 2-Acyl-sn-glycero-3-phosphoglycerol (n-C16:0) + H+ + Hexadecanoate (n-C16:0) | periplasm | - | - | -
Phosphatidylglycerol phosphate phosphatase (periplasm, n-C18:0) | H2O + Phosphatidylglycerophosphate (dioctadecanoyl, n-C18:0) -> Phosphatidylglycerol (dioctadecanoyl, n-C18:0) + Phosphate | periplasm | 3.1.3.27 | - | -
Cardiolipin synthase (periplasmic, n-C18:0) | 2 Phosphatidylglycerol (dioctadecanoyl, n-C18:0) <-> Cardiolipin (tetraoctadecanoyl, n-C18:0) + Glycerol | periplasm | - | - | -
Cardiolipin hydrolase (periplasm, n-C18:0) | Cardiolipin (tetraoctadecanoyl, n-C18:0) + H2O -> H+ + 1,2-dioctadecanoyl-sn-glycerol 3-phosphate + Phosphatidylglycerol (dioctadecanoyl, n-C18:0) | periplasm | - | - | -
Phosphatidate phosphatase (periplasmic, n-C18:0) | H2O + 1,2-dioctadecanoyl-sn-glycerol 3-phosphate -> 1,2-Diacyl-sn-glycerol (dioctadecanoyl, n-C18:0) + Phosphate | periplasm | - | - | -
Phospholipase A1 (phosphatidylglycerol, n-C18:0) (periplasm) | H2O + Phosphatidylglycerol (dioctadecanoyl, n-C18:0) -> 2-Acyl-sn-glycero-3-phosphoglycerol (n-C18:0) + H+ + Octadecanoate (n-C18:0) | periplasm | - | - | -
Phosphatidylglycerol phosphate phosphatase (periplasm, n-C18:1) | H2O + Phosphatidylglycerophosphate (dioctadec-11-enoyl, n-C18:1) -> Phosphatidylglycerol (dioctadec-11-enoyl, n-C18:1) + Phosphate | periplasm | 3.1.3.27 | - | -
Phospholipase A1 (phosphatidylglycerol, n-C18:1) (periplasm) | H2O + Phosphatidylglycerol (dioctadec-11-enoyl, n-C18:1) -> 2-Acyl-sn-glycero-3-phosphoglycerol (n-C18:1) + H+ + Octadecenoate (n-C18:1) | periplasm | - | - | -
Phospholipase A1 (phosphatidylethanolamine, n-C12:0) (periplasm) | H2O + Phosphatidylethanolamine (didodecanoyl, n-C12:0) -> 2-Acyl-sn-glycero-3-phosphoethanolamine (n-C12:0) + Dodecanoate (n-C12:0) + H+ | periplasm | - | - | -
Phospholipase A1 (phosphatidylethanolamine, n-C14:0) (periplasm) | H2O + Phosphatidylethanolamine (ditetradecanoyl, n-C14:0) -> 2-Acyl-sn-glycero-3-phosphoethanolamine (n-C14:0) + H+ + Tetradecanoate (n-C14:0) | periplasm | - | - | -
Phospholipase A1 (phosphatidylethanolamine, n-C14:1) (periplasm) | H2O + Phosphatidylethanolamine (ditetradec-7-enoyl, n-C14:1) -> 2-Acyl-sn-glycero-3-phosphoethanolamine (n-C14:1) + H+ + Tetradecenoate (n-C14:1) | periplasm | - | - | -
Phospholipase A1 (phosphatidylethanolamine, n-C16:0) (periplasm) | H2O + Phosphatidylethanolamine (dihexadecanoyl, n-C16:0) -> 2-Acyl-sn-glycero-3-phosphoethanolamine (n-C16:0) + H+ + Hexadecanoate (n-C16:0) | periplasm | 3.1.1.32 | - | -
Phospholipase A1 (phosphatidylethanolamine, n-C16:1) (periplasm) | H2O + Phosphatidylethanolamine (dihexadec-9enoyl, n-C16:1) -> 2-Acyl-sn-glycero-3-phosphoethanolamine (n-C16:1) + H+ + Hexadecenoate (n-C16:1) | periplasm | - | - | -
Phospholipase A1 (phosphatidylethanolamine, n-C18:0) (periplasm) | H2O + Phosphatidylethanolamine (dioctadecanoyl, n-C18:0) -> 2-Acyl-sn-glycero-3-phosphoethanolamine (n-C18:0) + H+ + Octadecanoate (n-C18:0) | periplasm | 3.1.1.32 | - | -
Phospholipase A1 (phosphatidylethanolamine, n-C18:1) (periplasm) | H2O + Phosphatidylethanolamine (dioctadec-11-enoyl, n-C18:1) -> 2-Acyl-sn-glycero-3-phosphoethanolamine (n-C18:1) + H+ + Octadecenoate (n-C18:1) | periplasm | - | - | -
Phospholipase A1 (phosphatidylglycerol, n-C14:1) (periplasm) | H2O + Phosphatidylglycerol (ditetradec-7-enoyl, n-C14:1) -> 2-Acyl-sn-glycero-3-phosphoglycerol (n-C14:1) + H+ + Tetradecenoate (n-C14:1) | periplasm | - | - | -

Subsystem: Glycerophospholipid metabolism